# Rickettsia typhi str. TH1527

Carbohydrate-active enzymes of this genome, by CAZy family (locus or protein name [GenBank protein]).
Taxonomy ID: 1003201
Lineage: cellular organisms; Bacteria; Pseudomonadati; Pseudomonadota; Alphaproteobacteria; Rickettsiales; Rickettsiaceae; Rickettsieae; Rickettsia; typhus group; Rickettsia typhi
Glycoside Hydrolases (GH) in 2 proteins; GlycosylTransferases (GT) in 14 proteins; Carbohydrate Esterases (CE) in 1 proteins

GH3
  RTTH1527_03360 [AFE54537.1]
GH23
  RTTH1527_01895 [AFE54244.1]
GT2
  RTTH1527_01605 [AFE54186.1]
  RTTH1527_02130 [AFE54291.1]
  RTTH1527_01015 [AFE54068.1]
GT4
  RTTH1527_01970 [AFE54259.1]
  RTTH1527_01610 [AFE54187.1]
  RTTH1527_01630 [AFE54191.1]
  RTTH1527_01590 [AFE54183.1]
GT19
  RTTH1527_01515 (LpxB) [AFE54168.1]
GT28
  RTTH1527_01960 (MurG) [AFE54257.1]
GT30
  RTTH1527_00225 [AFE53912.1]
GT51
  RTTH1527_03820 [AFE54629.1]
  RTTH1527_00905 [AFE54046.1]
GT119
  RTTH1527_01315 [AFE54128.1]
  RTTH1527_01955 [AFE54256.1]
CE11
  RTTH1527_01195 (LpxC) [AFE54104.1]